Organism: Flagellimonas aquimarina. Proteins placed by automatic annotation (unreviewed entries).

Member: beta-ketoacyl-[acyl-carrier-protein] synthase III (EC 2.3.1.180). Genes: fabH (DKG77_16210, A0A316KU99), fabH (DKG77_03720, A0A316L0B7)
  malonyl-[ACP] + acetyl-CoA + H(+) = 3-oxobutanoyl-[ACP] + CO2 + CoA [RHEA:12080]
Member: 3-oxoacyl-[acyl-carrier-protein] reductase (EC 1.1.1.100). Genes: fabG (DKG77_12185, A0A316L1Z4)
  a (3R)-hydroxyacyl-[ACP] + NADP(+) = a 3-oxoacyl-[ACP] + NADPH + H(+) [RHEA:17397]
Member: beta-ketoacyl-[acyl-carrier-protein] synthase I (EC 2.3.1.41); beta-ketoacyl-[acyl-carrier-protein] synthase II (EC 2.3.1.179). Genes: fabF (DKG77_04120, A0A316LIT9)
  a fatty acyl-[ACP] + malonyl-[ACP] + H(+) = a 3-oxoacyl-[ACP] + holo-[ACP] + CO2 [RHEA:22836]
  (9Z)-hexadecenoyl-[ACP] + malonyl-[ACP] + H(+) = 3-oxo-(11Z)-octadecenoyl-[ACP] + holo-[ACP] + CO2 [RHEA:55040]
Other members. Genes: DKG77_03725 (A0A316L3F9), acpP (DKG77_04115, A0A316L514)

Pathway: fatty acid biosynthesis (lipid metabolism) in Flagellimonas aquimarina.
